Propanoate metabolism in Paenibacillus lactis 154
Subsystem of AGORA2 Paenibacillus lactis 154, a genome-scale metabolic model of Paenibacillus lactis 154, version 2.01. It holds 7 reactions and 7 genes.
Reactions are grouped by the subsystem they have in other AGORA2 strains.

1. Acetoacetyl Coenzyme A:Acetate Coa-Transferase, EC 6.2.1.16
   Acetoacetate + ATP + CoA -> Acetoacetyl-CoA + AMP + Diphosphate  (cytoplasm)
   Genes: (g.27495.CDS.4583 or g.27495.CDS.5326) and unknown gene
   Rhea 16120; KEGG R01357; MetaNetX MNXR95136

2. 3-Oxopropanoate:NADP+ oxidoreductase (decarboxylating, CoA-acetylating)
   CoA + 3-oxopropanoate + NADP+ <-> H+ + Malonyl-CoA + NADPH  (cytoplasm)
   Genes: g.27495.CDS.3584
   MetaNetX MNXR8994

3. Malonyl CoA pyruvate carboxytransferase
   Malonyl-CoA + Pyruvate <-> Acetyl-CoA + Oxaloacetate  (cytoplasm)
   Genes: g.27495.CDS.2585
   MetaNetX MNXR14578

4. S 2 Methyl 3 oxopropanoyl CoA pyruvate carboxyltransferase
   (S)-methylmalonyl-CoA(5-) + Pyruvate <-> Oxaloacetate + Propanoyl-CoA  (cytoplasm)
   Genes: g.27495.CDS.2585
   MetaNetX MNXR84576

5. 2-Oxobutanoate formate lyase, EC 2.3.1.54
   2-Oxobutanoate + CoA -> Formate + Propanoyl-CoA  (cytoplasm)
   Genes: g.27495.CDS.2701
   MetaNetX MNXR3938

6. Propionate kinase, EC 2.7.2.1
   ADP + Propanoyl phosphate <-> ATP + Propionate  (cytoplasm)
   Genes: g.27495.CDS.2643
   MetaNetX MNXR4375

7. Acetate Coenzyme A Ligase (ADP-Forming), EC 6.2.1.13
   ATP + CoA + Propionate -> ADP + phosphate + Propanoyl-CoA  (cytoplasm)
   Genes: unknown gene and g.27495.CDS.1976
   MetaNetX MNXR95221

Genes: g.27495.CDS.4583, g.27495.CDS.5326, g.27495.CDS.1976, g.27495.CDS.2585, g.27495.CDS.3584, g.27495.CDS.2701, g.27495.CDS.2643